# Ascorbate and aldarate metabolism - Sorex fumeus (smoky shrew)
KEGG pathway sfum00053
Organism: Sorex fumeus (smoky shrew) (Eukaryotes > Animals > Mammals > Eulipotyphla)
Genes are placed on KEGG's reference pathway by orthology. The organism may not use every step.
Class: Metabolism > Carbohydrate metabolism

Ascorbate biosynthesis, animals, glucose-1P => ascorbate (module M00129, complete in this genome)
Step 1: D-Glucose 1-phosphate => UDP-glucose. UTP + D-Glucose 1-phosphate <=> Diphosphate + UDP-glucose (R00289, EC 2.7.7.9). Catalysed by UTP--glucose-1-phosphate uridylyltransferase: UGP2 (130037993).
Step 2: UDP-glucose => UDP-glucuronate. UDP-glucose + H2O + 2 NAD+ <=> UDP-glucuronate + 2 NADH + 2 H+ (R00286, EC 1.1.1.22). Catalysed by UDPglucose 6-dehydrogenase: UGDH (130033939).
Step 3: UDP-glucuronate <=> beta-D-Glucuronoside. UDP-glucuronate + ROH <=> UDP + beta-D-Glucuronoside (R01383, EC 2.4.1.17). Catalysed by glucuronosyltransferase: 130020615, 130020616, UGT2A2 (130020724), 130020771, 130020772, 130030107, 130030114, 130030285, 130030449, 130030805, 130030888.
Step 4: beta-D-Glucuronoside => D-Glucuronate. H2O + beta-D-Glucuronoside <=> D-Glucuronate + Alcohol (R01478, EC 3.2.1.31). Catalysed by beta-glucuronidase: GUSB (130044969); klotho: KL (130017221).
Step 5: D-Glucuronate <=> L-Gulonate. L-Gulonate + NADP+ <=> D-Glucuronate + NADPH + H+ (R01481, EC 1.1.1.2). Catalysed by alcohol dehydrogenase (NADP+): AKR1A1 (130039079).
Step 6: L-Gulonate <=> L-Gulono-1,4-lactone. L-Gulono-1,4-lactone + H2O <=> L-Gulonate (R02933, EC 3.1.1.17). Catalysed by gluconolactonase: RGN (130016630), 130042846.
Step 7: L-Gulono-1,4-lactone => Ascorbate. L-Gulono-1,4-lactone + Oxygen <=> L-xylo-Hexulonolactone + Hydrogen peroxide (R03184, EC 1.1.3.8). Catalysed by L-gulonolactone oxidase: 130023592. Then: Ascorbate <=> L-xylo-Hexulonolactone (R00647). Non-enzymatic. Alternatively: L-Gulono-1,4-lactone + Oxygen <=> Ascorbate + Hydrogen peroxide (R10053, EC 1.1.3.8). Catalysed by L-gulonolactone oxidase: 130023592.

Further reactions
- myo-Inositol => D-Glucuronate. myo-Inositol + Oxygen <=> D-Glucuronate + H2O (R01184, EC 1.13.99.1). Catalysed by inositol oxygenase: MIOX (130016391).
- UDP-glucuronate => D-Glucuronate. UDP-glucuronate + H2O <=> UDP + D-Glucuronate (R08615, EC 2.4.1.17). Catalysed by glucuronosyltransferase: 130020615, 130020616, UGT2A2, 130020771, 130020772, 130030107, 130030114, 130030285, 130030449, 130030805, 130030888.
- D-Glucuronolactone <=> D-Glucarate. D-Glucuronolactone + NAD+ + 2 H2O <=> D-Glucarate + NADH + H+ (R02957, EC 1.2.1.3). Catalysed by aldehyde dehydrogenase (NAD+): ALDH2 (130016493), ALDH1B1 (130026330), ALDH16A1 (130043835), ALDH3A2 (130044223); aldehyde dehydrogenase family 9 member A1: ALDH9A1 (130018804); aldehyde dehydrogenase family 7 member A1: ALDH7A1 (130032795).
- 2,5-Dioxopentanoate <=> 2-Oxoglutarate. 2,5-Dioxopentanoate + NADP+ + H2O <=> 2-Oxoglutarate + NADPH + H+ (R00264, EC 1.2.1.3). Catalysed by aldehyde dehydrogenase (NAD+): ALDH2, ALDH1B1, ALDH16A1, ALDH3A2.

Modules complete in this genome
- Ascorbate biosynthesis, animals, glucose-1P => ascorbate (M00129)
